One subsystem of EMBL GEMs Chryseobacterium gregarium DSM 19109, a genome-scale metabolic model of Chryseobacterium gregarium DSM 19109: 19 reactions and 7 genes.
The model file names no subsystems; reactions are grouped by the subsystem or pathway that their identifiers have in BiGG, VMH, KEGG or MetaCyc, so a group may be only a fragment of its pathway.

reaction | equation | compartment | EC | gene rule | PMID
1,4-alpha-D-glucan transport via diffusion (extracellular to periplasm) irreversible | 1,4-alpha-D-glucan [extracellular space] -> 1,4-alpha-D-glucan [periplasm] | several | 2.4.1.161 | - | -
2-oxobutanoate transport via diffusion (extracellular to periplasm) | 2-Oxobutanoate [extracellular space] <-> 2-Oxobutanoate [periplasm] | several | - | WP_027386169.1 or WP_027387728.1 | -
4-Hydroxybenzoate transport (extracellular) | 4-Hydroxybenzoate [extracellular space] <-> 4-Hydroxybenzoate [periplasm] | several | - | WP_027386169.1 or WP_027387728.1 | -
Arsenate transporter (extracellular to periplasm) | Arsenate [extracellular space] <-> Arsenate [periplasm] | several | - | WP_027386169.1 or WP_027387728.1 | -
Benzoate transport via diffusion (extracellular to periplasm) | Benzoate [extracellular space] <-> Benzoate [periplasm] | several | - | WP_027386169.1 or WP_027387728.1 | -
Deoxyadenosine transport via diffusion (extracellular to periplasm) | Deoxyadenosine [extracellular space] <-> Deoxyadenosine [periplasm] | several | - | - | -
Deoxycytidine transport via diffusion (extracellular to periplasm) | Deoxycytidine [extracellular space] <-> Deoxycytidine [periplasm] | several | - | - | -
Deoxyuridine transport via diffusion (extracellular to periplasm) | Deoxyuridine [extracellular space] <-> Deoxyuridine [periplasm] | several | - | - | -
Guanine transport via diffusion (extracellular to periplasm) | Guanine [extracellular space] <-> Guanine [periplasm] | several | - | WP_027386169.1 or WP_027387728.1 | -
4-hydroxyphenylacetate transport via diffusion (extracellular to periplasm) | 4-Hydroxyphenylacetate [extracellular space] <-> 4-Hydroxyphenylacetate [periplasm] | several | - | WP_027387916.1 | -
Isobutyrate transport via diffusion (extracellular to periplasm) | Isobutyrate [extracellular space] <-> Isobutyrate [periplasm] | several | - | WP_027386169.1 or WP_027387728.1 | -
KDO(2)-lipid IV A transport via vector (periplasm to extracellular) | KDO(2)-lipid IV(A) [periplasm] -> KDO(2)-lipid IV(A) [extracellular space] | several | - | - | -
Oxalate:Formate antiporter (extracellular to periplasm) | Oxalate [extracellular space] <-> Oxalate [periplasm] | several | - | WP_027386169.1 or WP_027387728.1 | -
Protoheme transport irreversible out via diffusion (periplasm to extracellular) | Protoheme [periplasm] -> Protoheme [extracellular space] | several | - | - | -
Toluene  outer membrane porin transport | Toluene [extracellular space] <-> Toluene [periplasm] | several | - | WP_027386169.1 or WP_027387728.1 | -
Novobiocin transport via diffusion (extracellular to periplasm) | Novobiocin [extracellular space] <-> Novobiocin [periplasm] | several | - | none (spontaneous) | -
Novobiocin transport via TolC system | H+ [periplasm] + Novobiocin [periplasm] -> H+ [cytosol] + Novobiocin [extracellular space] | several | - | (WP_027385579.1 and WP_027386501.1 and WP_027387884.1) or (WP_027385579.1 and WP_027387883.1 and WP_027387884.1) | -
Rifampin transport via diffusion (extracellular to periplasm) | Rifampin [extracellular space] <-> Rifampin [periplasm] | several | - | none (spontaneous) | -
Rifampin transport via TolC system | H+ [periplasm] + Rifampin [periplasm] -> H+ [cytosol] + Rifampin [extracellular space] | several | - | (WP_027385579.1 and WP_027386501.1 and WP_027387884.1) or (WP_027385579.1 and WP_027387883.1 and WP_027387884.1) | -

Subsystem: Transport, Outer Membrane